Glycerol degradation via glycerol kinase pathway in Paralteromonas sediminis

Class: Polyol metabolism. Proteins placed by automatic annotation (unreviewed entries).

Sub-pathway: sn-glycerol 3-phosphate from glycerol
Step 1 of 1: glycerol kinase (EC 2.7.1.30). Genes: glpK (DRW07_01425, A0A3N5YQ37)
  glycerol + ATP = sn-glycerol 3-phosphate + ADP + H(+) [RHEA:21644]
